Organism: Hymenobacter jejuensis. Proteins placed by automatic annotation (unreviewed entries).

Sub-pathway: L-leucine from 3-methyl-2-oxobutanoate
Step 2 of 4: 3-isopropylmalate dehydratase (EC 4.2.1.33). Genes: leuD (FHG12_17730, A0A5B8A592), leuC (FHG12_17725, A0A5B8A698)
  (2R,3S)-3-isopropylmalate = (2S)-2-isopropylmalate [RHEA:32287]
Step 3 of 4: 3-isopropylmalate dehydrogenase (EC 1.1.1.85). Genes: leuB (FHG12_17735, A0A5B8A335)
  (2R,3S)-3-isopropylmalate + NAD(+) = 4-methyl-2-oxopentanoate + CO2 + NADH [RHEA:32271]
Step 4 of 4: branched-chain-amino-acid transaminase (EC 2.6.1.42). Genes: FHG12_13625 (A0A5B8A1T3)
  L-leucine + 2-oxoglutarate = 4-methyl-2-oxopentanoate + L-glutamate [RHEA:18321]
  L-isoleucine + 2-oxoglutarate = (S)-3-methyl-2-oxopentanoate + L-glutamate [RHEA:24801]
  L-valine + 2-oxoglutarate = 3-methyl-2-oxobutanoate + L-glutamate [RHEA:24813]
Step 4 of 4: branched-chain-amino-acid transaminase (EC 2.6.1.42). Genes: ilvE (FHG12_17690, A0A5B8A5D6)
  L-isoleucine + 2-oxoglutarate = (S)-3-methyl-2-oxopentanoate + L-glutamate [RHEA:24801]
  L-leucine + 2-oxoglutarate = 4-methyl-2-oxopentanoate + L-glutamate [RHEA:18321]
  L-valine + 2-oxoglutarate = 3-methyl-2-oxobutanoate + L-glutamate [RHEA:24813]

Pathway: L-leucine biosynthesis (amino-acid biosynthesis) in Hymenobacter jejuensis.
